L-arabinose degradation via L-ribulose in Pedobacter caeni

Class: Carbohydrate degradation. Proteins placed by automatic annotation (unreviewed entries).

Sub-pathway: D-xylulose 5-phosphate from L-arabinose (bacterial route)
Step 1 of 3: L-arabinose isomerase (EC 5.3.1.4). Genes: araA (SAMN04488522_101174, A0A1M4TFA2)
  beta-L-arabinopyranose = L-ribulose [RHEA:14821]
Step 2 of 3: ribulokinase (EC 2.7.1.16). Genes: araB (SAMN04488522_101177, A0A1M4TF76)
  L-ribulose + ATP = L-ribulose 5-phosphate + ADP + H(+) [RHEA:22072]
  D-ribulose + ATP = D-ribulose 5-phosphate + ADP + H(+) [RHEA:17601]
